CDP-diacylglycerol biosynthesis in Akanthomyces lecanii RCEF 1005

Class: Phospholipid metabolism. Proteins placed by automatic annotation (unreviewed entries).

Sub-pathway: CDP-diacylglycerol from sn-glycerol 3-phosphate
Step 3 of 3: phosphatidate cytidylyltransferase (EC 2.7.7.41). Genes: LEL_05261 (A0A162KQK9)
  a 1,2-diacyl-sn-glycero-3-phosphate + CTP + H(+) = a CDP-1,2-diacyl-sn-glycerol + diphosphate [RHEA:16229]

Not placed at a step:
Other members. Genes: LEL_03740 (A0A168JC91)
